MapMan bin: Carbohydrate metabolism > starch metabolism > biosynthesis > starch synthase activities > granule-bound starch (amylose) synthase
Species: Zostera marina
Database: MapMan bin assignment (PLAZA 5.0)
Identifier: 3.2.2.4.6
Parent bin: Carbohydrate metabolism > starch metabolism > biosynthesis > starch synthase activities

Genes assigned to this bin (2):
- Zosma05g31400
- Zosma03g27630
